Organism: Aaosphaeria arxii CBS 175.79. Proteins placed by automatic annotation (unreviewed entries).

Member: enoyl-CoA hydratase 2 (EC 4.2.1.119); (3R)-hydroxyacyl-CoA dehydrogenase (EC 1.1.1.n12). Genes: BU24DRAFT_386185 (A0A6A5Y260)
  a (3R)-3-hydroxyacyl-CoA = a (2E)-enoyl-CoA + H2O [RHEA:26526]
  a (3R)-3-hydroxyacyl-CoA + NAD(+) = a 3-oxoacyl-CoA + NADH + H(+) [RHEA:32711]
Other members. Genes: BU24DRAFT_404020 (A0A6A5Y826)

Pathway: fatty acid beta-oxidation (lipid metabolism) in Aaosphaeria arxii CBS 175.79.
